# RNA processing > RNA surveillance > exosome complex > associated co-factor activities > Nuclear Exosome Targeting (NEXT) activation complex > component RBM7

Organism: Brassica oleracea
Source: MapMan bin assignment (PLAZA 5.0)

Genes assigned to this bin (1):
- BolC9t56494H

Identifier: 16.4.1.2.3.2
Parent bin: RNA processing > RNA surveillance > exosome complex > associated co-factor activities > Nuclear Exosome Targeting (NEXT) activation complex
